L-isoleucine biosynthesis in Mycobacteroides chelonae

Class: Amino-acid biosynthesis. Proteins placed by automatic annotation (unreviewed entries).

Sub-pathway: 2-oxobutanoate from L-threonine
Step 1 of 1: threonine ammonia-lyase (EC 4.3.1.19). Genes: ilvA (BKG84_21565, A0A1S1M088)
  L-threonine = 2-oxobutanoate + NH4(+) [RHEA:22108]

Sub-pathway: L-isoleucine from 2-oxobutanoate
Step 1 of 4: acetolactate synthase (EC 2.2.1.6). Genes: BKG84_19610 (A0A0E3XP68), BKG84_25690 (A0A1S1LX47), BKG84_24330 (A0A1S1M0L4), BKG84_01095 (A0A1S1MAH9), BKG84_19605 (A0A1S1MBM7)
  2 pyruvate + H(+) = (2S)-2-acetolactate + CO2 [RHEA:25249]
Step 2 of 4: ketol-acid reductoisomerase (NADP(+)) (EC 1.1.1.86); ketol-acid reductoisomerase [NAD(P)(+)] (EC 1.1.1.383). Genes: ilvC (BKG84_19615, A0A0E3XQA8)
  (2R)-2,3-dihydroxy-3-methylbutanoate + NADP(+) = (2S)-2-acetolactate + NADPH + H(+) [RHEA:22068]
  (2R,3R)-2,3-dihydroxy-3-methylpentanoate + NADP(+) = (S)-2-ethyl-2-hydroxy-3-oxobutanoate + NADPH + H(+) [RHEA:13493]
Step 3 of 4: dihydroxy-acid dehydratase (EC 4.2.1.9). Genes: ilvD (BKG84_13445, A0A1S1MBD3)
  (2R)-2,3-dihydroxy-3-methylbutanoate = 3-methyl-2-oxobutanoate + H2O [RHEA:24809]
  (2R,3R)-2,3-dihydroxy-3-methylpentanoate = (S)-3-methyl-2-oxopentanoate + H2O [RHEA:27694]
Step 4 of 4: branched-chain-amino-acid transaminase (EC 2.6.1.42). Genes: BKG84_02155 (A0A1S1M1U2)
  L-leucine + 2-oxoglutarate = 4-methyl-2-oxopentanoate + L-glutamate [RHEA:18321]
  L-valine + 2-oxoglutarate = 3-methyl-2-oxobutanoate + L-glutamate [RHEA:24813]
  L-isoleucine + 2-oxoglutarate = (S)-3-methyl-2-oxopentanoate + L-glutamate [RHEA:24801]
